Organism: Zea mays Oh7B
Source: MaizeGDB_E2P2_Oh7B E2P2 pathway table (computationally predicted pathway/genome database)

Reactions in order:
1. L-tyrosine + H+ => tyramine + CO2 (EC 4.1.1.28, 4.1.1.25)
   enzyme: aromatic-L-amino-acid decarboxylase, encoded by Zm00038ab006770, Zm00038ab006790, Zm00038ab050090, Zm00038ab299170
2. feruloyl-CoA + tyramine => H+ + N-feruloyltyramine + coenzyme A (EC 2.3.1.110)
   no enzyme is linked to this step in the database
3. tyramine + (E)-cinnamoyl-CoA => H+ + cinnamoyltyramine + coenzyme A (EC 2.3.1.110)
   no enzyme is linked to this step in the database
   follows step 1
4. tyramine + sinapoyl-CoA => H+ + sinapoyltyramine + coenzyme A (EC 2.3.1.110)
   no enzyme is linked to this step in the database
   follows step 1
5. (E)-4-coumaroyl-CoA + tyramine => H+ + p-coumaroyltyramine + coenzyme A (EC 2.3.1.110)
   no enzyme is linked to this step in the database
   follows step 1

Genes (4): Zm00038ab006770, Zm00038ab006790, Zm00038ab050090, Zm00038ab299170

This is the pathway hydroxycinnamic acid tyramine amides biosynthesis

Identifier: PWY-5474
Synonyms: hydroxycinnamic acid amides biosynthesis
Pathway class: Nitrogen-Containing Secondary Compound Biosynthesis
Expected taxonomic range: Embryophyta
Expected taxonomic range: Embryophyta
References: PMID 10879473, 9933628, 12228382, 10467029, 9288939

Summary (from the reference record of this pathway):
Like hydroxycinnamic acid serotonin amides (hydroxycinnamic acid serotonin amides biosynthesis), hydroxycinnamic acid tyramine amides belong to the larger group of N-hydroxycinnamic acid amides (HCAAs). HCAAs are synthesized by the condensation of hydroxycinnamoyl-CoA thioesters and aromatic amines. The hydroxycinnamoyl-CoA thioesters include cinnamoyl-CoA, p-coumaroyl-CoA, caffeoyl-CoA, feruloyl-CoA and sinapoyl-CoA. The aromatic amines include tyramine, octopamine, tryptamine, serotonin, dopamine and noradrenaline. The biosynthesis of HCAAs of tyramine is catalyzed by tyramine N-hydroxycinnamoyltransferase (THT). Hydroxycinnamic acid tyramine amides are wide-spread in higher plants. They are frequently found insoluble constituents of the cell wall. Incorporation of hydroxycinnamic acid tyramine amides into cell wall is believed to enhance the efficiency of cell all to act as a barrier against pathogens by increasing the rigidity and decreasing the digestibility of the cell wall. In agreement with their proposed roles, the potato THT activity was shown increase upon pathogen (P. infestans) infection, and also increase in wounded tuber[PMID 9933628].
